Organism: Sphingomonas aerolata. Proteins placed by automatic annotation (unreviewed entries).

Sub-pathway: FMN from riboflavin (ATP route)
Step 1 of 1: riboflavin kinase (EC 2.7.1.26); FAD synthase (EC 2.7.7.2). Genes: C8J24_2044 (A0A2T4YQM1)
  riboflavin + ATP = FMN + ADP + H(+) [RHEA:14357]
  FMN + ATP + H(+) = FAD + diphosphate [RHEA:17237]

Pathway: FMN biosynthesis (cofactor biosynthesis) in Sphingomonas aerolata.
